RNA polymerase in Syntrophus aciditrophicus SB

Genome GCF_000013405.1 (Thermodesulfobacteriota); 8 of 16 orthologous groups present.

- RpoA, DNA-directed RNA polymerase, alpha subunit/40 kD subunit (COG0202): SYN_RS01595 (WP_011416241.1, 345 aa)
- RpoB, DNA-directed RNA polymerase, beta subunit/140 kD subunit (COG0085): SYN_RS01445 (WP_011416206.1, 1363 aa)
- RpoC, DNA-directed RNA polymerase, beta' subunit/160 kD subunit (COG0086): SYN_RS01450 (WP_011416207.1, 1381 aa)
- RpoD, DNA-directed RNA polymerase, sigma subunit (sigma70/sigma32) (COG0568): SYN_RS04645 (WP_041584724.1, 151 aa), SYN_RS08980 (WP_011417781.1, 289 aa), SYN_RS10385 (WP_011418078.1, 580 aa), SYN_RS16910 (WP_011417158.1, 94 aa)
- RpoE, DNA-directed RNA polymerase specialized sigma subunit, sigma24 family (COG1595): SYN_RS00085 (WP_049749853.1, 215 aa)
- RpoN, DNA-directed RNA polymerase specialized sigma subunit, sigma54 homolog (COG1508): SYN_RS05730 (WP_011417121.1, 487 aa)
- RpoZ, DNA-directed RNA polymerase, subunit K/omega (COG1758): SYN_RS01345 (WP_011416190.1, 91 aa)
- FliA, DNA-directed RNA polymerase specialized sigma subunit (COG1191): SYN_RS06355 (WP_049749923.1, 239 aa)
Not found in this genome: RpoE (COG3343), RpoEps (COG5503), RpoF (COG1460), RPB5 (COG2012), RPB7 (COG1095), RPB9 (COG1594), RPB11 (COG1761), RPC10 (COG1996)
